# Phytohormone action > auxin > transport > auxin efflux transporter (PILS)

Organism: Carpinus fangiana
Source: MapMan bin assignment (PLAZA 5.0)

Genes assigned to this bin (8):
Cfa007868 Cfa008580 Cfa014147 Cfa007099 Cfa016994 Cfa011005 Cfa007117 Cfa023284

Identifier: 11.2.4.2
Parent bin: Phytohormone action > auxin > transport
